Oxidative phosphorylation in Fusarium odoratissimum

Class: Energy metabolism. Proteins placed by automatic annotation (unreviewed entries).

Other members. Genes: FOC4_g10011069 (N1RHB4), FOC4_g10007400 (N1RK49), FOC4_g10014022 (N1RNF3)
